Organism: Miscanthus sinensis
Source: MsinensisCyc enzyme list, placed on PMN pathways by enzyme name (computationally predicted pathway/genome database)

Steps:
1. 4-methyl-5-(2-phosphooxyethyl)thiazole + 4-amino-2-methyl-5-(diphosphooxymethyl)pyrimidine + H+ => thiamine phosphate + diphosphate (EC 2.5.1.3)
   enzyme: thiamine phosphate synthase, encoded by Misin08G068400, Misin15G082500, Misin07G068600, Misin15G082300, Misin15G083800, Misin15G096000, Misin15G082200, Misin15G082800, Misin15G084300, Misin14G064200, MisinT507500, MisinT548900, MisinT549000, Misin18G202000
2. thiamine phosphate + H2O => thiamine + phosphate (EC 3.1.3.100)
   no enzyme is linked to this step in the database
3. thiamine + ATP => H+ + thiamine diphosphate + AMP (EC 2.7.6.2)
   enzyme: thiamine pyrophosphokinase, encoded by Misin06G143200, Misin06G369200, Misin05G152300, Misin05G401500, Misin04G157900, Misin03G141300, Misin16G123800

Genes (21): Misin08G068400, Misin15G082500, Misin07G068600, Misin15G082300, Misin15G083800, Misin15G096000, Misin15G082200, Misin15G082800, Misin15G084300, Misin14G064200, MisinT507500, MisinT548900, MisinT549000, Misin18G202000, Misin06G143200, Misin06G369200, Misin05G152300, Misin05G401500, Misin04G157900, Misin03G141300, Misin16G123800

This is the pathway thiamine diphosphate biosynthesis IV (eukaryotes)

Identifier: PWY-6908
Synonyms: thiamin diphosphate biosynthesis IV (eukaryotes); vitamin B1 biosynthesis IV (eukaryotes); thiamine diphosphate biosynthesis (plants)
Pathway class: Thiamine Diphosphate Biosynthesis
Part of: superpathway of thiamine diphosphate biosynthesis III (eukaryotes)
Linked pathways: 4-amino-2-methyl-5-(diphosphooxymethyl)pyrimidine -> 4-amino-2-methyl-5-diphosphomethylpyrimidine biosynthesis II; 4-methyl-5-(2-phosphooxyethyl)thiazole -> thiazole biosynthesis III
Evidence in the reference record: computational

Summary (from the reference record of this pathway):
General Background Thiamine diphosphate, also known as vitamin B1, is known to play a fundamental role in energy metabolism. It is an essential cofactor for a variety of enzymes such as transketolase, pyruvate dehydrogenase, pyruvate decarboxylase, and α-ketoglutarate dehydrogenase [PMID 15326535]. Its discovery followed from the original early research on the anti-beriberi factor found in rice bran. Beriberi, a neurological disease, was particularly prevalent in Asia, where the refining of rice resulted in the removal of the thiamine-containing husk. Thiamine is synthesized de novo by microorganisms, plants and some lower eukaryotes (e.g. Plasmodium), but not by higher eukaryotes, which must obtain it through their diet. About This Pathway Thiamine biosynthesis is composed of the separate formation of the pyrimidine and thiazole moieties, which are subsequently coupled to form thiamine phosphate (see thiamine diphosphate biosynthesis II (Bacillus)). This pathway describes the last part of the thiamine biosynthesis pathway in Staphylococcus aureus - the coupling of the two moieties of thiamine, the thiazole and the pyrimidine, forming thiamine phosphate, and its phosphorylation to the biologically active form, thiamine diphosphate. While most bacteria achieve this phosphorylation in a single step, catalyzed by thiamine monophosphate kinase (thiL) (see thiamine diphosphate biosynthesis II (Bacillus)), eukaryotes lack that enzyme and instead utilize a pathway where thiamine phosphate is first dephosphorylated to thiamine, which is then diphosphorylated to thiamine diphosphate (see superpathway of thiamine diphosphate biosynthesis III (eukaryotes)) [PMID 19888457]. The first step in this pathway is catalyzed in Arabidopsis by the TH1 gene product, a multifunctional, chloroplast-localized protein capable of catalyzing several sequential steps in thiamine (vitamin B1) biosynthesis [PMID 17174261, 16666289]. The next step, Thiamine phosphate phosphatase, has been detected in partially purified Arabidopsis extracts, and was associated with a low molecular weight (~10 kD) protein [PMID 16666289]. However, the exact identity of this enzyme is still not known. The last step in the pathway is catalyzed in Arabidopsis by two similar cytosolic proteins, TPK1 and TPK2 [PMID 17611796]. The subcellular compartmentalization of thiamine biosynthesis is a subject of on-going investigation. While the Arabidopsis proteins TH1, ThiC, and TH1, which catalyze the early parts of the pathway, all localize to the chloroplasts [PMID 18048325, 18332905, 17174261, 11575719], the downstream TPK1 and TPK2 enzymes are both cytosolic in Arabidopsis [PMID 17611796], suggesting that intermediates in the vitamin B1 biosynthesis pathway may need to be transported out of organelles for TPP synthesis to be completed.
